L-tyrosine biosynthesis in Exophiala dermatitidis NIH/UT8656

Class: Amino-acid biosynthesis. Proteins placed by automatic annotation (unreviewed entries).

Sub-pathway: (4-hydroxyphenyl)pyruvate from prephenate (NADP(+) route)
Step 1 of 1: prephenate dehydrogenase (NADP(+)) (EC 1.3.1.13). Genes: HMPREF1120_08526 (H6C8Z4)
  prephenate + NADP(+) = 3-(4-hydroxyphenyl)pyruvate + CO2 + NADPH [RHEA:21640]
